Thiamine metabolism in Prevotella aurantiaca JCM 15754
Subsystem of AGORA2 Prevotella aurantiaca JCM 15754, a genome-scale metabolic model of Prevotella aurantiaca JCM 15754, version 2.01. It holds 5 reactions and 4 genes.
Reactions are grouped by the subsystem they have in other AGORA2 strains.

reaction | equation | compartment | EC | gene rule | PMID
hydroxymethylpyrimidine kinase (ATP) | 4-Amino-5-hydroxymethyl-2-methylpyrimidine + ATP -> 4-Amino-2-methyl-5-phosphomethylpyrimidine + ADP + H+ | cytoplasm | 2.7.1.49 | JCM15754_RS05325 or JCM15754_RS05445 | -
phosphomethylpyrimidine kinase | 4-Amino-2-methyl-5-phosphomethylpyrimidine + ATP -> 2-Methyl-4-amino-5-hydroxymethylpyrimidine diphosphate + ADP | cytoplasm | 2.7.4.7 | JCM15754_RS05445 or JCM15754_RS05325 | -
thiamine-phosphate diphosphorylase | 2-Methyl-4-amino-5-hydroxymethylpyrimidine diphosphate + 4-Methyl-5-(2-phosphoethyl)-thiazole + H+ -> Diphosphate + Thiamin monophosphate | cytoplasm | 2.5.1.3 | JCM15754_RS03450 | -
thiamine-phosphate kinase | ATP + Thiamin monophosphate -> ADP + Thiamine diphosphate | cytoplasm | 2.7.4.16 | JCM15754_RS07390 | -
thiamine kinase | ATP + Thiamin -> ADP + H+ + Thiamin monophosphate | cytoplasm | 2.7.1.89 | - | -

Genes: JCM15754_RS05325, JCM15754_RS05445, JCM15754_RS07390, JCM15754_RS03450